Protein modification > phosphorylation > TKL protein kinase superfamily > URK kinase families
Eucalyptus grandis, MapMan bin assignment (PLAZA 5.0)

Identifier: 18.4.1.29
Parent bin: Protein modification > phosphorylation > TKL protein kinase superfamily
Child terms with annotated genes: Protein modification > phosphorylation > TKL protein kinase superfamily > URK kinase families > protein kinase (URK-1) (1); Protein modification > phosphorylation > TKL protein kinase superfamily > URK kinase families > protein kinase (URK-2) (1)

Protein modification > phosphorylation > TKL protein kinase superfamily > URK kinase families > protein kinase (URK-1) (1):
LOC104453189

Protein modification > phosphorylation > TKL protein kinase superfamily > URK kinase families > protein kinase (URK-2) (1):
- LOC104417054 (probable LRR receptor-like serine/threonine-protein kinase At2g28960)
